# ORUFI06G05350 targets (part 1 of 8)

Organism: Oryza rufipogon
Source: PlantRegMap
Method: promoter scan with the factor's binding motif, no further support

Genes with the motif in their promoter (15060):
ORUFI06G18160, ORUFI10G10960, ORUFI03G33460, ORUFI06G25230, ORUFI07G25060, ORUFI06G02960, ORUFI01G09960, ORUFI10G20430, ORUFI01G09360, ORUFI11G13570, ORUFI01G26120, ORUFI08G12010, ORUFI07G05310, ORUFI02G05490, ORUFI02G16220, ORUFI05G27170, ORUFI03G32590, ORUFI02G01490, ORUFI04G27010, ORUFI01G08050, ORUFI03G06150, ORUFI08G22440, ORUFI07G21770, ORUFI04G08110, ORUFI06G04890,
ORUFI02G30300, ORUFI09G11960, ORUFI06G24850, ORUFI03G20490, ORUFI03G36480, ORUFI03G20120, ORUFI02G36520, ORUFI03G27790, ORUFI03G35040, ORUFI09G21010, ORUFI03G32100, ORUFI08G20160, ORUFI05G13590, ORUFI01G43160, ORUFI06G28660, ORUFI01G38850, ORUFI01G17750, ORUFI11G08180, ORUFI06G25560, ORUFI04G16460, ORUFI03G38880, ORUFI01G16060, ORUFI01G43210, ORUFI08G13340, ORUFI07G21730,
ORUFI02G20260, ORUFI01G17700, ORUFI01G35950, ORUFI08G11800, ORUFI06G05970, ORUFI04G01390, ORUFI08G23930, ORUFI09G14310, ORUFI01G37530, ORUFI03G09800, ORUFI05G12790, ORUFI12G05300, ORUFI07G04780, ORUFI01G39090, ORUFI05G10240, ORUFI06G02510, ORUFI09G05800, ORUFI08G06610, ORUFI09G13090, ORUFI02G04810, ORUFI04G14340, ORUFI03G33270, ORUFI03G12980, ORUFI01G23380, ORUFI08G10150,
ORUFI07G26170, ORUFI05G16600, ORUFI12G13060, ORUFI08G09730, ORUFI11G21620, ORUFI01G33430, ORUFI02G31650, ORUFI02G07850, ORUFI02G24510, ORUFI09G15380, ORUFI07G17080, EPlORUG00000002947, ORUFI08G06310, ORUFI05G18460, ORUFI01G47090, ORUFI07G14650, ORUFI11G10100, ORUFI04G01010, ORUFI04G19940, ORUFI04G15270, ORUFI03G18940, ORUFI02G18720, ORUFI08G17390, ORUFI10G06490, ORUFI01G36530,
ORUFI11G06400, ORUFI02G08310, ORUFI10G13110, ORUFI01G40480, ORUFI05G11250, ORUFI12G01880, ORUFI05G13390, ORUFI04G13960, ORUFI01G20550, ORUFI02G01090, ORUFI02G17180, ORUFI09G21070, ORUFI06G22360, ORUFI01G20250, ORUFI02G08820, ORUFI09G15710, ORUFI05G21500, ORUFI05G08460, ORUFI03G13220, ORUFI03G20920, ORUFI03G17770, ORUFI09G05390, ORUFI05G24660, ORUFI12G20930, ORUFI11G18200,
ORUFI07G06490, ORUFI11G21070, ORUFI01G06260, ORUFI06G03490, EPlORUG00000000034, ORUFI02G08790, ORUFI01G49130, ORUFI04G11620, ORUFI04G29450, ORUFI08G01140, ORUFI02G19020, ORUFI04G14790, ORUFI02G01900, ORUFI10G05280, ORUFI04G23580, ORUFI03G36450, ORUFI08G03650, ORUFI02G20600, ORUFI10G20160, ORUFI01G37100, ORUFI10G08970, ORUFI01G27570, ORUFI11G17590, ORUFI05G09190, ORUFI02G22980,
ORUFI03G07320, ORUFI08G17020, ORUFI07G26330, ORUFI06G23410, ORUFI02G32270, ORUFI03G43090, ORUFI06G17490, ORUFI02G35340, ORUFI10G19170, ORUFI07G03180, ORUFI07G11280, ORUFI04G15320, ORUFI03G41650, ORUFI06G09780, ORUFI01G14720, ORUFI07G10070, ORUFI12G04050, ORUFI10G14870, ORUFI02G39890, ORUFI04G28530, EPlORUG00000001486, ORUFI01G32990, ORUFI10G02270, ORUFI06G22900, ORUFI02G08100,
ORUFI04G14780, ORUFI01G08490, ORUFI04G21620, ORUFI02G02240, ORUFI11G06000, ORUFI08G12780, ORUFI04G19930, ORUFI04G11950, ORUFI04G26010, ORUFI05G16040, ORUFI10G02060, ORUFI06G00800, ORUFI02G16930, ORUFI06G17820, ORUFI02G28090, ORUFI11G22280, ORUFI03G40980, ORUFI03G19250, ORUFI03G32690, ORUFI02G20210, ORUFI01G14170, ORUFI03G21010, ORUFI03G01200, ORUFI06G26620, ORUFI02G02690,
ORUFI06G20830, ORUFI12G07170, ORUFI05G03510, ORUFI10G13260, ORUFI05G10340, ORUFI01G47190, ORUFI10G17740, ORUFI09G01060, ORUFI06G27040, ORUFI07G26770, ORUFI02G24890, ORUFI03G24310, ORUFI04G21050, ORUFI09G21580, ORUFI03G29980, ORUFI09G03760, ORUFI09G14420, ORUFI08G16630, ORUFI10G12560, ORUFI11G07170, ORUFI03G25380, ORUFI06G18340, ORUFI12G20070, ORUFI01G35910, ORUFI04G31770,
ORUFI05G24780, ORUFI06G21340, ORUFI06G20290, ORUFI05G19870, ORUFI05G22450, ORUFI08G22770, ORUFI09G12330, ORUFI01G47710, ORUFI09G09970, ORUFI04G06620, ORUFI10G10060, ORUFI12G11240, ORUFI06G02170, ORUFI04G23640, ORUFI02G33640, ORUFI03G10620, ORUFI09G18470, ORUFI02G34270, ORUFI10G01750, ORUFI04G17120, ORUFI06G04800, ORUFI10G02780, ORUFI04G03940, ORUFI03G08600, ORUFI08G21010,
ORUFI03G42280, ORUFI02G21430, ORUFI01G02410, ORUFI02G06180, ORUFI10G03110, ORUFI12G15550, EPlORUG00000003211, ORUFI06G28940, ORUFI08G06990, ORUFI03G15740, ORUFI06G06730, ORUFI11G21430, ORUFI04G07450, ORUFI11G25760, ORUFI02G22780, ORUFI09G00160, ORUFI09G11490, ORUFI01G46010, ORUFI01G19540, ORUFI02G14720, ORUFI09G09690, ORUFI03G38580, ORUFI10G16930, ORUFI05G02330, ORUFI02G21310,
ORUFI12G04690, ORUFI10G07280, ORUFI02G30000, ORUFI01G37670, ORUFI04G08680, ORUFI01G03130, ORUFI01G24650, ORUFI08G15980, ORUFI04G31360, ORUFI12G05330, ORUFI07G03080, ORUFI01G09480, ORUFI03G00800, ORUFI09G13190, ORUFI10G03830, ORUFI11G06810, ORUFI02G18300, ORUFI08G01060, ORUFI08G08000, ORUFI05G28920, ORUFI01G31470, ORUFI01G02960, ORUFI11G09880, ORUFI07G08480, ORUFI04G12010,
ORUFI03G07200, ORUFI10G19000, ORUFI04G19270, ORUFI05G28050, ORUFI07G05800, ORUFI06G01460, ORUFI04G16820, ORUFI02G34330, ORUFI01G07100, ORUFI10G07470, ORUFI02G27430, ORUFI08G03580, ORUFI02G06740, ORUFI02G10090, ORUFI04G26270, ORUFI03G39280, ORUFI03G09930, ORUFI01G07140, ORUFI06G22110, ORUFI03G32480, ORUFI03G25230, ORUFI11G20620, ORUFI02G36900, ORUFI06G24920, ORUFI02G13870,
ORUFI03G42180, ORUFI12G17250, ORUFI01G13140, ORUFI05G19500, ORUFI01G30690, ORUFI04G28610, ORUFI03G41160, ORUFI03G10160, ORUFI10G15770, ORUFI01G37270, ORUFI03G30780, ORUFI12G05350, ORUFI03G07280, ORUFI05G02950, ORUFI05G02070, ORUFI10G17310, ORUFI06G03510, ORUFI02G14270, ORUFI08G22250, ORUFI04G24430, ORUFI10G17000, ORUFI05G30080, ORUFI06G19960, ORUFI09G18010, ORUFI08G18900,
ORUFI11G03040, ORUFI06G08250, ORUFI01G19660, ORUFI03G32710, ORUFI08G09900, ORUFI01G49120, ORUFI06G08200, ORUFI11G04390, ORUFI09G02670, ORUFI01G48700, ORUFI07G19800, ORUFI01G35430, ORUFI10G18940, ORUFI02G14230, ORUFI02G28670, ORUFI02G00720, ORUFI02G20510, ORUFI11G15120, ORUFI03G07940, ORUFI05G21550, ORUFI08G20740, ORUFI07G21370, ORUFI12G09550, ORUFI05G15890, ORUFI11G23110,
ORUFI01G28300, ORUFI06G13910, ORUFI02G31980, ORUFI03G06550, ORUFI05G30050, ORUFI02G07960, ORUFI03G15520, ORUFI02G15730, EPlORUG00000002434, ORUFI10G15610, ORUFI02G12490, ORUFI03G23870, ORUFI03G01870, ORUFI10G04050, ORUFI07G22700, ORUFI07G06480, ORUFI03G35400, ORUFI02G18030, ORUFI03G35710, ORUFI03G12250, ORUFI12G11060, ORUFI07G09470, ORUFI07G07950, ORUFI05G05160, ORUFI09G16620,
ORUFI08G11590, ORUFI10G12780, ORUFI12G20880, ORUFI06G00730, ORUFI04G10690, ORUFI12G17580, ORUFI05G00920, ORUFI04G28870, ORUFI08G13760, ORUFI01G12150, ORUFI12G13800, ORUFI05G00280, ORUFI08G07060, ORUFI05G11290, ORUFI01G33850, ORUFI08G23620, ORUFI01G23490, ORUFI06G05260, ORUFI01G46440, ORUFI10G19570, ORUFI08G19920, ORUFI06G21260, ORUFI03G07960, ORUFI04G21350, ORUFI01G38330,
ORUFI09G12450, ORUFI06G07240, ORUFI10G08610, ORUFI06G00520, ORUFI07G03250, ORUFI01G22530, ORUFI06G13900, ORUFI11G11090, ORUFI11G13610, ORUFI05G25570, ORUFI05G09240, ORUFI07G21050, ORUFI07G25440, ORUFI11G23310, ORUFI09G15060, ORUFI10G06260, ORUFI06G14430, ORUFI08G19720, ORUFI03G36440, ORUFI01G34960, ORUFI06G01780, ORUFI12G09700, ORUFI11G18430, ORUFI07G19650, ORUFI03G14800,
ORUFI09G12120, ORUFI03G38170, ORUFI04G15210, ORUFI01G38420, ORUFI08G19190, ORUFI01G40390, ORUFI10G17070, EPlORUG00000000315, ORUFI06G25240, ORUFI02G40130, ORUFI03G21690, ORUFI08G06730, ORUFI08G03660, ORUFI07G14990, ORUFI03G43410, ORUFI05G30290, ORUFI08G16120, ORUFI11G13160, ORUFI01G38210, ORUFI05G08230, ORUFI12G17960, ORUFI09G16670, ORUFI03G02850, ORUFI03G40920, ORUFI09G02950,
ORUFI11G01700, ORUFI05G24250, ORUFI01G21890, ORUFI03G08860, ORUFI01G00280, ORUFI02G11150, ORUFI04G26580, ORUFI02G04710, ORUFI03G06700, ORUFI02G08470, ORUFI03G40600, ORUFI12G10420, ORUFI12G18320, ORUFI09G13520, ORUFI09G10650, ORUFI07G06250, ORUFI06G16010, ORUFI03G14140, ORUFI11G20250, ORUFI07G27940, ORUFI03G07210, ORUFI09G07900, ORUFI10G15700, ORUFI01G13360, ORUFI11G03870,
ORUFI05G24140, ORUFI02G28850, ORUFI02G34840, ORUFI03G12870, ORUFI09G21100, ORUFI08G05270, ORUFI09G17000, ORUFI05G21720, ORUFI06G27370, ORUFI05G12890, ORUFI09G10810, ORUFI09G17160, ORUFI06G08320, ORUFI01G35050, ORUFI12G13860, ORUFI02G32930, ORUFI06G24500, ORUFI08G01210, ORUFI04G02920, ORUFI05G07620, ORUFI09G01270, ORUFI02G04040, ORUFI07G13800, ORUFI01G37920, ORUFI11G03650,
ORUFI09G14910, ORUFI08G20540, ORUFI03G02230, ORUFI04G25430, ORUFI03G12490, ORUFI04G15250, ORUFI02G30010, ORUFI08G21840, ORUFI02G27500, ORUFI04G31020, ORUFI03G29600, ORUFI04G11100, ORUFI02G12360, ORUFI03G25880, ORUFI02G12560, ORUFI05G01520, ORUFI01G33050, ORUFI10G02460, ORUFI08G05820, ORUFI10G19870, ORUFI11G21170, ORUFI07G01240, ORUFI06G20920, ORUFI01G09770, ORUFI05G27450,
ORUFI02G30410, ORUFI08G00180, ORUFI05G05810, ORUFI08G25370, ORUFI04G26860, ORUFI02G25260, ORUFI01G09760, ORUFI03G25990, ORUFI02G01260, ORUFI04G11980, ORUFI02G08080, ORUFI01G22160, ORUFI03G35260, ORUFI01G10850, ORUFI06G12050, ORUFI03G27850, ORUFI05G23430, ORUFI05G04960, ORUFI04G07220, ORUFI01G31490, ORUFI11G20270, ORUFI08G06480, ORUFI12G06120, ORUFI11G02990, ORUFI12G16370,
ORUFI02G23680, ORUFI05G16290, ORUFI01G21330, ORUFI12G03490, ORUFI09G02100, ORUFI07G25050, ORUFI07G17130, ORUFI06G25030, ORUFI05G14810, ORUFI11G03560, ORUFI05G18610, ORUFI04G18310, ORUFI06G22530, ORUFI06G27100, ORUFI06G04680, ORUFI11G12130, ORUFI01G09130, ORUFI09G12130, ORUFI02G14710, ORUFI10G08890, ORUFI11G12290, ORUFI02G09240, ORUFI04G19690, ORUFI03G05680, ORUFI05G14590,
ORUFI04G29180, ORUFI07G17820, ORUFI04G30850, ORUFI01G18080, ORUFI04G18710, ORUFI03G22410, ORUFI02G25720, ORUFI02G28490, ORUFI02G16660, ORUFI01G15260, ORUFI04G09990, ORUFI03G43220, ORUFI03G19880, ORUFI03G31420, ORUFI07G24440, ORUFI03G33240, ORUFI08G25860, ORUFI04G08690, ORUFI01G09530, EPlORUG00000001029, ORUFI01G14780, ORUFI11G08630, ORUFI06G02290, ORUFI04G20220, ORUFI03G12370,
ORUFI02G37880, ORUFI09G22000, ORUFI01G46830, ORUFI07G02130, ORUFI01G45270, ORUFI07G08250, ORUFI08G10310, ORUFI02G35070, ORUFI06G07040, ORUFI03G42030, ORUFI12G02370, ORUFI03G43210, ORUFI02G32780, ORUFI02G27830, ORUFI02G11160, ORUFI02G23760, EPlORUG00000002920, ORUFI06G18490, ORUFI07G25150, ORUFI02G10760, ORUFI07G19950, ORUFI09G09110, ORUFI12G19520, ORUFI05G00170, ORUFI12G18600,
ORUFI04G12720, ORUFI03G07270, ORUFI10G19410, ORUFI07G22870, ORUFI10G18210, ORUFI11G18480, ORUFI06G28990, ORUFI02G26320, ORUFI02G14140, ORUFI11G04700, ORUFI01G17590, ORUFI08G01840, ORUFI07G04430, ORUFI07G06310, ORUFI05G01790, ORUFI06G22420, ORUFI08G21680, ORUFI06G22590, ORUFI05G17370, ORUFI07G14860, ORUFI02G29530, ORUFI08G09510, ORUFI07G10040, ORUFI02G11480, ORUFI07G09340,
ORUFI01G42620, ORUFI10G12210, ORUFI12G15720, ORUFI04G31860, ORUFI02G20540, ORUFI02G27040, ORUFI06G00880, ORUFI09G01310, ORUFI02G08840, ORUFI07G08870, ORUFI02G23940, ORUFI12G19270, ORUFI01G04700, ORUFI03G19540, ORUFI05G07810, ORUFI11G23630, ORUFI03G42430, ORUFI03G35190, ORUFI02G24150, ORUFI05G26360, ORUFI09G13580, ORUFI12G11750, ORUFI03G28420, ORUFI04G21000, ORUFI01G11610,
ORUFI04G09570, ORUFI02G00630, ORUFI05G17050, ORUFI03G09480, ORUFI05G08340, ORUFI07G19680, ORUFI12G12260, ORUFI08G16550, ORUFI02G03600, ORUFI04G18630, ORUFI04G23520, ORUFI06G19310, ORUFI09G07800, ORUFI03G10400, ORUFI11G14740, ORUFI11G06550, ORUFI09G15580, ORUFI04G31930, ORUFI06G06780, ORUFI05G28610, ORUFI03G15240, ORUFI01G26610, ORUFI12G14960, ORUFI12G20860, ORUFI03G23270,
ORUFI08G00760, ORUFI04G01540, ORUFI06G04420, ORUFI04G07830, ORUFI07G22050, ORUFI06G08300, ORUFI03G20660, ORUFI05G15780, ORUFI02G20940, ORUFI10G06460, ORUFI03G10080, ORUFI02G32380, ORUFI11G12050, ORUFI10G16290, ORUFI01G04310, ORUFI06G12640, ORUFI01G39850, ORUFI01G45710, ORUFI11G05900, ORUFI12G02580, ORUFI10G04110, ORUFI11G04220, ORUFI01G35580, ORUFI02G22000, ORUFI08G11880,
ORUFI01G09840, ORUFI01G05520, ORUFI02G23900, ORUFI01G20480, ORUFI12G11380, ORUFI01G40590, ORUFI06G02050, ORUFI11G01580, ORUFI08G19770, ORUFI12G21750, ORUFI06G10110, ORUFI05G27720, EPlORUG00000002559, ORUFI02G18450, ORUFI04G13360, ORUFI11G08380, ORUFI01G37050, ORUFI07G04490, ORUFI08G17230, ORUFI01G15150, ORUFI01G44260, ORUFI03G02710, ORUFI03G15560, ORUFI11G21300, ORUFI01G19330,
ORUFI03G29650, ORUFI12G02210, ORUFI01G48800, ORUFI11G21760, ORUFI06G09770, ORUFI04G12470, ORUFI03G15310, ORUFI08G01910, ORUFI02G28660, ORUFI10G02390, ORUFI05G26710, ORUFI11G08750, ORUFI11G00900, ORUFI02G20230, ORUFI01G19600, ORUFI01G19650, ORUFI01G23830, ORUFI05G26440, ORUFI04G25680, ORUFI03G10310, ORUFI09G20240, ORUFI05G04580, ORUFI05G22730, ORUFI02G24470, ORUFI02G06500,
ORUFI10G12160, ORUFI10G18860, ORUFI05G20330, ORUFI02G02210, ORUFI05G28860, ORUFI12G10250, ORUFI03G19500, ORUFI08G05020, ORUFI08G15470, ORUFI09G16600, ORUFI12G13750, ORUFI06G08860, ORUFI02G10730, ORUFI12G19110, ORUFI05G25030, ORUFI12G06090, ORUFI08G23550, ORUFI02G01100, ORUFI09G14150, EPlORUG00000001135, ORUFI04G11180, ORUFI08G16950, ORUFI06G07020, ORUFI06G13690, ORUFI07G28320,
ORUFI08G23120, ORUFI03G40180, ORUFI07G14600, ORUFI09G02860, ORUFI05G13930, ORUFI10G15750, ORUFI07G05120, ORUFI05G14350, ORUFI11G07380, ORUFI04G06660, ORUFI01G26060, ORUFI01G27080, ORUFI02G31590, ORUFI07G04300, ORUFI01G11390, ORUFI04G24850, ORUFI11G19280, ORUFI08G16380, ORUFI01G11000, ORUFI06G30170, ORUFI02G19050, ORUFI03G32240, ORUFI08G17190, ORUFI11G21690, ORUFI05G30230,
ORUFI06G26040, ORUFI12G03720, ORUFI02G17680, ORUFI08G03730, ORUFI09G09020, ORUFI06G19080, ORUFI03G01800, ORUFI03G19180, ORUFI01G29170, ORUFI06G02360, ORUFI11G20990, ORUFI02G17030, ORUFI07G03670, ORUFI10G08510, ORUFI12G10820, ORUFI11G01250, ORUFI09G16360, ORUFI01G44010, ORUFI01G01470, ORUFI10G14660, ORUFI01G45860, ORUFI07G27720, ORUFI01G29540, ORUFI07G23530, ORUFI08G25990,
ORUFI10G02040, ORUFI11G00720, ORUFI01G03990, ORUFI09G18370, ORUFI03G24350, ORUFI01G34750, EPlORUG00000000327, ORUFI01G10560, ORUFI07G13030, ORUFI01G21210, ORUFI01G23750, ORUFI12G02260, ORUFI06G07170, ORUFI05G19080, ORUFI07G09070, ORUFI09G12760, ORUFI05G03100, ORUFI07G23740, ORUFI02G03320, ORUFI12G19810, ORUFI12G20610, ORUFI11G10930, ORUFI04G20930, ORUFI05G29660, ORUFI10G16900,
ORUFI02G16890, ORUFI03G43660, ORUFI04G32340, ORUFI05G29970, ORUFI08G15860, ORUFI08G00140, ORUFI05G03920, ORUFI06G23080, ORUFI01G42310, ORUFI10G17400, ORUFI02G29250, ORUFI01G15460, ORUFI04G11120, ORUFI05G23260, ORUFI01G00590, ORUFI04G31740, ORUFI02G15490, ORUFI01G12720, ORUFI05G24370, ORUFI07G23510, ORUFI06G16750, ORUFI02G09300, ORUFI03G35410, ORUFI07G06980, ORUFI03G23590,
ORUFI06G28160, ORUFI02G10500, ORUFI10G01980, ORUFI03G11460, ORUFI02G28770, ORUFI10G19260, ORUFI10G13050, ORUFI01G09090, ORUFI02G19760, ORUFI06G08480, ORUFI07G15520, ORUFI05G14940, ORUFI06G06010, ORUFI07G24010, ORUFI05G18230, ORUFI05G14560, ORUFI02G40110, ORUFI03G32570, ORUFI01G01850, ORUFI12G05000, ORUFI08G24010, ORUFI01G22860, ORUFI05G26840, ORUFI04G28410, ORUFI08G02490,
ORUFI03G12830, ORUFI03G38870, ORUFI12G11870, ORUFI06G16430, ORUFI03G30130, ORUFI05G27980, ORUFI02G14520, ORUFI01G10590, ORUFI01G14100, ORUFI04G22660, ORUFI01G17250, ORUFI06G07180, ORUFI08G00600, ORUFI02G17840, ORUFI08G20260, ORUFI11G03400, ORUFI07G20540, ORUFI12G04570, ORUFI02G06800, ORUFI07G12770, ORUFI01G48190, ORUFI05G09290, ORUFI07G24260, ORUFI07G25560, ORUFI03G14500,
ORUFI09G15420, ORUFI11G19880, ORUFI11G22340, ORUFI06G04340, ORUFI10G03580, ORUFI01G25280, ORUFI01G14760, ORUFI04G17650, ORUFI01G12650, ORUFI09G06920, ORUFI11G01980, ORUFI01G35870, ORUFI07G16520, ORUFI05G02780, ORUFI03G42580, ORUFI12G05700, ORUFI05G19000, ORUFI07G07570, ORUFI06G24550, ORUFI10G13330, ORUFI03G06260, ORUFI04G12410, ORUFI01G38530, ORUFI10G00480, ORUFI03G08450,
ORUFI09G02540, ORUFI07G07860, ORUFI06G23360, ORUFI08G24960, ORUFI09G15090, ORUFI12G20130, ORUFI03G19460, ORUFI07G22740, ORUFI03G41570, ORUFI02G26060, ORUFI01G17460, ORUFI06G16930, ORUFI05G07290, ORUFI07G08700, ORUFI07G25460, ORUFI01G00100, ORUFI02G36830, ORUFI09G10740, ORUFI02G21940, ORUFI12G16080, ORUFI04G09800, ORUFI01G45110, ORUFI03G04420, ORUFI08G03920, ORUFI09G07350,
ORUFI07G11260, ORUFI07G12940, ORUFI06G15590, ORUFI09G04970, ORUFI11G04260, ORUFI01G01780, ORUFI02G39030, ORUFI07G05370, ORUFI09G05530, ORUFI02G10560, ORUFI03G18890, ORUFI08G02710, ORUFI09G16970, ORUFI05G03000, ORUFI03G35390, ORUFI02G30340, ORUFI05G20670, ORUFI03G03520, ORUFI06G07320, ORUFI11G02830, ORUFI02G38350, ORUFI03G16360, ORUFI04G09400, ORUFI03G24060, ORUFI02G05950,
ORUFI01G09600, EPlORUG00000002428, ORUFI08G23590, ORUFI03G34070, ORUFI11G10040, ORUFI05G08640, ORUFI10G00700, ORUFI12G07310, ORUFI07G23280, ORUFI01G15000, ORUFI03G00810, ORUFI05G27340, ORUFI12G17070, ORUFI02G12280, ORUFI03G25870, ORUFI11G19470, ORUFI02G27380, EPlORUG00000002630, ORUFI03G43180, ORUFI01G25230, ORUFI01G07530, ORUFI10G20480, EPlORUG00000000347, ORUFI06G23970, ORUFI07G21680,
ORUFI05G03210, ORUFI04G19400, ORUFI08G04980, ORUFI06G20630, ORUFI04G19480, ORUFI02G20610, ORUFI03G05580, ORUFI10G18910, ORUFI11G14070, ORUFI06G10730, ORUFI05G00390, ORUFI05G04610, ORUFI04G01680, ORUFI03G24240, ORUFI07G02500, ORUFI12G05060, ORUFI03G03320, ORUFI06G04850, ORUFI08G10790, ORUFI07G24650, ORUFI01G23000, ORUFI04G12310, ORUFI07G26020, ORUFI05G01270, ORUFI12G19880,
ORUFI02G12240, ORUFI03G11170, ORUFI05G10780, ORUFI06G20210, ORUFI12G09110, ORUFI06G23920, ORUFI09G07580, ORUFI08G16100, ORUFI01G11860, ORUFI05G13090, ORUFI10G11090, ORUFI06G13610, ORUFI07G23950, ORUFI03G21340, ORUFI04G30500, ORUFI11G22590, ORUFI03G11000, ORUFI03G07630, ORUFI07G28000, ORUFI02G34800, ORUFI01G23860, ORUFI03G03160, ORUFI04G02230, ORUFI02G13920, ORUFI09G20340,
ORUFI12G08570, ORUFI05G01950, ORUFI01G42240, ORUFI01G27520, ORUFI10G06030, ORUFI03G41540, ORUFI03G18660, ORUFI07G27120, ORUFI02G11870, ORUFI01G31140, ORUFI05G09010, ORUFI03G06210, ORUFI03G15210, ORUFI10G08990, ORUFI03G04680, ORUFI07G07590, ORUFI03G21680, ORUFI10G19720, ORUFI01G22540, ORUFI03G40720, ORUFI01G37980, ORUFI08G06920, ORUFI01G17780, ORUFI03G05350, ORUFI02G26080,
ORUFI03G28930, ORUFI04G29270, ORUFI06G29230, ORUFI06G17200, ORUFI02G18540, ORUFI02G07490, ORUFI02G27820, ORUFI02G13570, ORUFI09G05080, ORUFI11G23800, ORUFI12G14470, ORUFI01G29160, ORUFI03G10070, ORUFI02G00220, ORUFI06G19250, ORUFI04G15010, ORUFI09G21890, ORUFI03G00500, ORUFI11G19450, ORUFI02G40210, ORUFI10G18780, ORUFI11G16080, ORUFI05G30070, ORUFI11G19190, ORUFI07G16570,
ORUFI07G24630, ORUFI08G02070, ORUFI03G25320, ORUFI02G28460, ORUFI02G09490, ORUFI06G27740, ORUFI01G00930, ORUFI06G03780, ORUFI03G15430, ORUFI01G25630, ORUFI01G27740, ORUFI11G02440, ORUFI01G42280, ORUFI01G43220, ORUFI11G25420, ORUFI02G02130, ORUFI04G00940, ORUFI08G26580, ORUFI11G03530, ORUFI09G22110, ORUFI04G30990, ORUFI02G21680, ORUFI12G22100, ORUFI07G03320, ORUFI01G09790,
ORUFI12G00920, ORUFI07G02240, ORUFI12G02060, ORUFI05G28460, ORUFI07G12340, ORUFI07G12960, ORUFI03G23290, ORUFI01G24200, ORUFI10G17810, ORUFI04G32060, ORUFI02G13930, ORUFI11G03190, ORUFI03G13620, ORUFI04G30730, ORUFI07G07220, ORUFI07G23630, ORUFI04G21710, ORUFI11G02620, ORUFI05G17650, ORUFI11G11130, ORUFI06G09470, ORUFI11G05790, ORUFI04G14430, ORUFI03G19930, ORUFI10G00330,
ORUFI10G06450, ORUFI01G15670, ORUFI08G21740, ORUFI07G26000, ORUFI03G25550, ORUFI12G21950, ORUFI02G05190, ORUFI01G29470, ORUFI12G11640, ORUFI01G48670, ORUFI03G29160, ORUFI07G23300, ORUFI07G23450, ORUFI08G15150, ORUFI01G41570, ORUFI06G10690, ORUFI11G04970, ORUFI09G14390, ORUFI05G16400, ORUFI01G22830, ORUFI01G08550, ORUFI05G03700, ORUFI08G01290, EPlORUG00000000506, ORUFI10G12900,
ORUFI09G10260, ORUFI11G17770, ORUFI04G29910, ORUFI09G17510, ORUFI03G42950, ORUFI01G08250, ORUFI03G39010, ORUFI11G07640, ORUFI11G25320, ORUFI03G35990, ORUFI08G22170, ORUFI05G09120, ORUFI08G11000, ORUFI06G26840, ORUFI06G26630, ORUFI08G04430, ORUFI01G46890, ORUFI12G16620, ORUFI12G07780, ORUFI03G24680, ORUFI07G10850, ORUFI12G18660, ORUFI01G17280, ORUFI04G21030, ORUFI01G46400,
ORUFI06G13650, ORUFI11G00010, ORUFI06G03400, ORUFI06G19520, ORUFI01G04820, ORUFI09G06090, ORUFI01G39000, ORUFI10G02360, ORUFI12G17240, ORUFI06G19930, ORUFI03G13790, ORUFI09G13100, ORUFI02G11050, ORUFI02G27330, ORUFI10G14420, ORUFI08G20670, ORUFI04G00510, ORUFI02G02490, ORUFI04G19730, ORUFI02G39540, ORUFI03G12610, ORUFI01G09190, ORUFI01G19090, ORUFI11G05950, ORUFI06G01790,
ORUFI10G02100, ORUFI08G10260, ORUFI11G16220, ORUFI08G05710, ORUFI03G23170, ORUFI01G36430, ORUFI08G08980, ORUFI12G17830, ORUFI01G44340, ORUFI02G20850, ORUFI05G28060, ORUFI09G18620, ORUFI12G19730, ORUFI12G00160, ORUFI08G20190, ORUFI06G10320, ORUFI10G00020, ORUFI07G08810, ORUFI01G04140, ORUFI03G22750, ORUFI07G06540, ORUFI02G08490, ORUFI03G34950, ORUFI07G10590, ORUFI04G28040,
ORUFI04G08640, ORUFI02G18050, ORUFI09G10190, ORUFI05G29270, ORUFI06G26310, ORUFI08G12100, ORUFI05G21110, ORUFI01G46420, ORUFI10G07410, ORUFI02G02520, ORUFI02G30310, ORUFI03G16610, ORUFI07G15360, ORUFI03G02640, ORUFI07G02980, ORUFI02G00770, ORUFI10G13310, EPlORUG00000000334, ORUFI03G05910, ORUFI02G20790, ORUFI03G34430, ORUFI11G24580, ORUFI02G17560, ORUFI12G13210, ORUFI01G00050,
ORUFI06G27400, ORUFI03G34010, ORUFI11G03470, ORUFI03G30020, ORUFI04G22540, ORUFI01G02950, ORUFI11G25240, ORUFI03G04480, ORUFI01G32690, ORUFI09G00100, ORUFI10G11060, ORUFI02G28760, ORUFI02G01750, ORUFI12G19550, ORUFI01G00900, ORUFI03G06380, ORUFI03G07490, ORUFI03G38010, ORUFI01G23890, ORUFI02G27690, ORUFI11G20400, ORUFI01G45310, ORUFI02G01460, ORUFI08G21710, ORUFI07G03480,
ORUFI10G13290, ORUFI02G24720, ORUFI05G08790, ORUFI05G27430, ORUFI09G03270, ORUFI07G10910, ORUFI06G13990, ORUFI04G00360, ORUFI04G17910, ORUFI02G19350, ORUFI03G03110, ORUFI04G10950, ORUFI06G01560, ORUFI04G28330, ORUFI01G31640, ORUFI09G10180, ORUFI10G04120, ORUFI03G07130, ORUFI06G10180, ORUFI11G01770, ORUFI03G26860, ORUFI01G07670, ORUFI11G15520, ORUFI05G16270, ORUFI07G23200,
ORUFI07G00670, ORUFI11G16090, ORUFI03G39240, ORUFI09G19360, ORUFI06G12290, ORUFI04G29260, ORUFI02G30900, ORUFI02G26900, ORUFI06G17810, ORUFI10G09750, ORUFI03G30000, ORUFI03G09130, ORUFI03G06710, ORUFI01G47740, ORUFI09G17010, ORUFI05G08210, ORUFI10G09810, ORUFI03G15040, ORUFI11G17760, ORUFI02G04660, ORUFI05G17180, ORUFI02G07300, ORUFI10G07450, ORUFI08G09780, ORUFI04G26930,
ORUFI02G00520, ORUFI05G00670, ORUFI05G24580, ORUFI03G00820, ORUFI04G29090, ORUFI01G14430, ORUFI03G06050, ORUFI08G16870, ORUFI03G34840, ORUFI09G20770, ORUFI05G03070, ORUFI08G25150, ORUFI06G23580, ORUFI02G07120, ORUFI12G15180, ORUFI12G19640, ORUFI01G29730, ORUFI11G07040, ORUFI02G39330, ORUFI05G05340, ORUFI01G09660, ORUFI01G13260, ORUFI04G01770, ORUFI01G45650, ORUFI04G09190,
ORUFI04G14030, ORUFI05G03170, ORUFI12G03760, ORUFI03G10190, ORUFI11G17900, ORUFI06G18350, ORUFI12G16570, ORUFI05G06220, ORUFI11G08170, ORUFI12G15630, ORUFI01G41060, ORUFI06G06400, ORUFI11G02630, ORUFI02G36890, ORUFI03G35930, ORUFI04G16080, ORUFI10G19360, ORUFI04G10770, ORUFI11G10120, ORUFI11G16610, ORUFI10G16100, ORUFI03G34740, ORUFI11G06950, ORUFI09G09490, ORUFI05G05390,
ORUFI03G01820, ORUFI08G11930, ORUFI03G01320, ORUFI11G11580, ORUFI06G07970, ORUFI04G23940, ORUFI03G40190, ORUFI09G09170, ORUFI02G03610, ORUFI07G14630, ORUFI01G31350, ORUFI09G09140, ORUFI07G10640, ORUFI06G02410, ORUFI11G05320, ORUFI07G14260, ORUFI12G07920, ORUFI02G40200, ORUFI02G40190, ORUFI04G31800, ORUFI10G19210, ORUFI05G18750, ORUFI05G17710, ORUFI05G15740, ORUFI02G10040,
ORUFI03G14240, ORUFI07G17740, ORUFI06G07420, ORUFI03G39450, ORUFI05G06990, ORUFI02G09140, ORUFI05G26910, ORUFI05G22040, ORUFI07G17910, ORUFI03G29630, ORUFI09G05280, ORUFI11G03030, ORUFI03G37950, ORUFI11G05970, ORUFI08G11910, ORUFI07G05480, ORUFI01G25940, ORUFI02G31750, ORUFI06G20660, ORUFI11G04920, ORUFI09G08460, ORUFI05G06360, ORUFI02G16230, ORUFI11G24380, ORUFI08G03980,
ORUFI03G07080, ORUFI10G08040, ORUFI02G09040, ORUFI09G19760, ORUFI10G12230, ORUFI03G31750, ORUFI01G08650, ORUFI07G20510, ORUFI01G12570, ORUFI11G00420, ORUFI10G18660, ORUFI03G13780, ORUFI01G26570, ORUFI01G45810, ORUFI09G17720, ORUFI05G03200, ORUFI07G04020, ORUFI11G24360, ORUFI01G35280, ORUFI07G17870, ORUFI11G14220, ORUFI01G15950, EPlORUG00000000659, ORUFI01G05720, ORUFI01G20670,
ORUFI10G08710, ORUFI03G17830, ORUFI06G28930, ORUFI07G28130, ORUFI02G20750, ORUFI04G26310, ORUFI03G25630, ORUFI01G07430, ORUFI05G20850, EPlORUG00000002774, ORUFI02G29410, ORUFI01G48320, ORUFI03G39290, ORUFI12G06590, ORUFI02G04000, ORUFI12G16540, ORUFI01G25530, ORUFI01G18630, EPlORUG00000002780, ORUFI07G04570, ORUFI04G00030, ORUFI04G26480, ORUFI02G10700, ORUFI01G38440, ORUFI03G09610,
ORUFI06G22160, ORUFI10G10290, ORUFI11G04360, EPlORUG00000000069, ORUFI05G14150, ORUFI08G07620, ORUFI06G29170, ORUFI02G22170, ORUFI02G23070, ORUFI10G03550, ORUFI02G36730, ORUFI07G06080, ORUFI03G06760, ORUFI09G08760, ORUFI06G00900, ORUFI07G18720, ORUFI09G21480, ORUFI06G20080, ORUFI02G09630, ORUFI05G16480, ORUFI03G30070, ORUFI08G09610, ORUFI02G12950, ORUFI08G23720, ORUFI10G10320,
ORUFI06G02210, ORUFI06G01760, ORUFI10G03590, ORUFI01G30450, ORUFI03G04010, ORUFI06G05270, ORUFI08G00420, ORUFI02G32630, ORUFI06G18200, ORUFI05G18150, ORUFI11G06110, ORUFI12G12120, ORUFI03G21150, ORUFI10G11920, ORUFI01G00390, ORUFI09G13110, ORUFI07G09110, ORUFI03G00520, ORUFI08G24570, ORUFI02G20560, ORUFI02G21920, ORUFI03G42140, ORUFI09G14930, ORUFI03G23220, ORUFI05G21490,
EPlORUG00000000788, ORUFI08G05430, ORUFI03G01410, ORUFI07G09360, ORUFI03G07050, ORUFI06G26150, ORUFI01G37630, ORUFI03G21760, ORUFI03G22050, ORUFI11G23970, ORUFI07G10950, ORUFI10G08500, ORUFI12G11410, ORUFI02G09360, ORUFI12G21600, ORUFI04G19530, ORUFI06G14850, ORUFI01G25640, ORUFI02G25580, ORUFI02G03720, ORUFI12G01260, ORUFI07G08220, ORUFI10G13390, ORUFI11G15260, ORUFI08G01030,
ORUFI03G12690, ORUFI12G01710, ORUFI04G32250, ORUFI10G05820, ORUFI03G16790, ORUFI09G19100, ORUFI05G11030, ORUFI01G45260, ORUFI03G30360, ORUFI10G00530, ORUFI08G22610, ORUFI02G38130, ORUFI05G10040, ORUFI03G24390, ORUFI03G06980, ORUFI07G18290, ORUFI10G16460, ORUFI06G30330, ORUFI10G20240, ORUFI10G19850, ORUFI06G12900, ORUFI01G15600, ORUFI08G20300, ORUFI03G37510, ORUFI02G00880,
ORUFI02G09420, ORUFI02G17260, ORUFI05G04780, ORUFI09G09680, ORUFI11G06900, ORUFI01G26490, ORUFI08G03060, ORUFI04G25070, ORUFI07G24150, ORUFI10G20110, ORUFI07G24240, ORUFI03G08310, ORUFI01G21990, ORUFI02G38910, ORUFI07G05650, ORUFI10G11700, ORUFI01G47080, ORUFI04G11940, ORUFI03G38180, ORUFI10G14330, ORUFI08G13120, ORUFI10G12870, ORUFI02G18440, ORUFI01G28640, ORUFI08G05490,
ORUFI07G23020, ORUFI07G00840, ORUFI09G02020, ORUFI02G36370, ORUFI01G42700, ORUFI12G01830, ORUFI11G01040, ORUFI09G01600, ORUFI10G17930, ORUFI06G30300, ORUFI12G01390, ORUFI02G28350, ORUFI06G07140, ORUFI04G05780, ORUFI02G30550, ORUFI04G28560, ORUFI04G17340, ORUFI09G19430, ORUFI12G10790, ORUFI01G04990, EPlORUG00000000666, ORUFI01G22870, ORUFI08G20690, ORUFI12G19300, ORUFI05G06030,
ORUFI02G01410, ORUFI01G47940, ORUFI04G22320, ORUFI01G48730, ORUFI07G27660, ORUFI12G10100, ORUFI02G05640, ORUFI06G06640, ORUFI03G39500, ORUFI01G06910, ORUFI08G23260, ORUFI05G16190, ORUFI03G12310, ORUFI08G17880, ORUFI07G22550, ORUFI06G17480, ORUFI06G18860, ORUFI04G14380, ORUFI07G14130, ORUFI01G28650, ORUFI03G43540, ORUFI03G11400, ORUFI05G13630, ORUFI12G15910, ORUFI02G38520,
ORUFI03G18340, ORUFI04G30130, ORUFI11G18920, ORUFI01G44620, ORUFI01G23820, ORUFI02G26090, ORUFI10G02490, ORUFI06G01430, ORUFI06G07930, ORUFI11G16700, ORUFI08G06240, ORUFI11G05490, ORUFI02G15200, ORUFI08G14480, ORUFI07G03330, ORUFI08G16750, ORUFI05G21640, ORUFI01G44800, ORUFI06G24160, ORUFI07G22120, ORUFI03G19420, ORUFI04G32040, ORUFI11G16060, ORUFI06G05560, ORUFI01G20520,
ORUFI02G27970, ORUFI01G21900, ORUFI06G03730, ORUFI02G10710, ORUFI01G38310, ORUFI02G10410, ORUFI04G12440, ORUFI01G46870, ORUFI07G22530, ORUFI06G22310, ORUFI08G02400, ORUFI01G32320, ORUFI12G21920, ORUFI08G19370, ORUFI07G14490, ORUFI04G22370, ORUFI09G19510, ORUFI01G14750, ORUFI02G11840, ORUFI04G01750, ORUFI11G13960, ORUFI01G44460, ORUFI02G07450, ORUFI04G21090, ORUFI01G36390,
ORUFI11G03060, ORUFI04G10750, ORUFI02G01760, ORUFI06G01200, ORUFI01G47840, ORUFI02G06370, ORUFI12G21000, ORUFI07G06270, ORUFI09G08420, ORUFI05G27850, ORUFI05G17170, ORUFI08G19160, ORUFI05G17730, ORUFI06G19630, ORUFI07G07620, ORUFI01G45100, ORUFI12G21560, ORUFI01G41960, ORUFI10G12020, ORUFI02G12760, ORUFI09G21170, ORUFI04G07460, ORUFI05G12600, ORUFI12G07760, ORUFI12G01620,
ORUFI07G07150, ORUFI04G18740, ORUFI09G12700, ORUFI06G09440, ORUFI04G11140, ORUFI03G31920, ORUFI04G23930, ORUFI07G03130, ORUFI02G06830, ORUFI03G33430, ORUFI02G28420, ORUFI01G29150, ORUFI10G20640, ORUFI11G25630, ORUFI10G15670, ORUFI01G40360, ORUFI10G04760, ORUFI01G27960, ORUFI03G05300, ORUFI08G12310, ORUFI01G40580, ORUFI01G37750, ORUFI09G04440, ORUFI05G07060, ORUFI05G11850,
ORUFI08G17770, ORUFI03G25690, ORUFI04G28930, ORUFI09G13010, ORUFI10G06770, ORUFI03G31550, ORUFI01G11300, ORUFI04G01980, ORUFI01G18070, ORUFI12G19750, ORUFI08G15290, ORUFI03G18260, ORUFI03G10420, ORUFI01G06230, ORUFI02G21000, EPlORUG00000000317, ORUFI06G01410, ORUFI07G15710, ORUFI07G19630, ORUFI03G11200, ORUFI09G10560, ORUFI01G42710, ORUFI12G12340, ORUFI02G21340, ORUFI04G13420,
ORUFI06G15180, ORUFI09G18790, ORUFI09G18460, ORUFI02G08720, ORUFI02G37580, ORUFI07G01680, ORUFI06G14030, ORUFI11G12980, ORUFI05G11810, ORUFI11G16110, ORUFI10G19390, ORUFI01G14620, ORUFI10G20280, ORUFI09G16220, ORUFI08G06680, ORUFI02G00350, ORUFI01G04680, ORUFI05G22810, ORUFI11G00150, ORUFI01G19030, ORUFI08G24830, ORUFI02G13050, ORUFI07G01450, ORUFI10G00230, ORUFI08G25110
